MapMan bin: Coenzyme metabolism > tetrapyrrol biosynthesis > protoporphyrin IX formation > uroporphyrinogen III decarboxylase
Species: Arabidopsis thaliana
Database: MapMan bin assignment (Mercator4 X4, Ensembl Plants 39)
Identifier: 7.12.4.1
Parent bin: Coenzyme metabolism > tetrapyrrol biosynthesis > protoporphyrin IX formation

Genes assigned to this bin (1):
- HEME1 (Uroporphyrinogen decarboxylase)
